Organism: Coffea canephora

Inferred computationally, by protein orthology, from the curated rice pathway; names of forms and residue numbers follow that pathway's proteins.

Steps (the source gives no order; links and order are inferred where one step's product is used by another):

Step 1. Auxin efflux transport (plasma membrane)
Reaction: IAA(-) [cytosol] → IAA(-) [periplasmic space]
Catalysed by: (PIN) Auxin efflux transporter [plasma membrane], auxin efflux transmembrane transporter activity
Where:
  IAA(-) = indole-3-acetate
  (PIN) Auxin efflux transporter = any of Homologues of OS11G0122800, GSCOC_T00022870001, GSCOC_T00041470001, Homologues of PIN5c, GSCOC_T00039516001
  Homologues of OS11G0122800 = any of GSCOC_T00017544001, GSCOC_T00017545001, GSCOC_T00033634001
  Homologues of PIN5c = any of GSCOC_T00017544001, GSCOC_T00017545001
Next: step 2

Step 2. Auxin influx transport (plasma membrane)
Reaction: IAA(-) [periplasmic space] → IAA(-) [cytosol]
Catalysed by: Homologues of YSL15 [plasma membrane], iron-nicotianamine transmembrane transporter activity
Where:
  Homologues of YSL15 = any of GSCOC_T00029241001, GSCOC_T00019917001, GSCOC_T00035641001
Next: step 1

Genes (9): GSCOC_T00017544001, GSCOC_T00017545001, GSCOC_T00019917001, GSCOC_T00022870001, GSCOC_T00029241001, GSCOC_T00033634001, GSCOC_T00035641001, GSCOC_T00039516001, GSCOC_T00041470001

These steps make up the pathway: Polar auxin transport
Plant Reactome R-CCN-8858053; GO: auxin polar transport (GO:0009926)

Parent pathway: Auxin transport; Root gravitropism